D-gluconate degradation in Aspergillus puulaauensis

Class: Carbohydrate acid metabolism. Proteins placed by automatic annotation (unreviewed entries).

Member: gluconokinase (EC 2.7.1.12). Genes: APUU_60232A (A0A7R7XTG3), APUU_21441A (A0A7R8AIQ9)
  D-gluconate + ATP = 6-phospho-D-gluconate + ADP + H(+) [RHEA:19433]
